Lysine biosynthesis in SAR86 cluster bacterium

Genome GCA_023703515.1 (Gammaproteobacteria); 7 of 12 orthologous groups present.

- DapA, 4-hydroxy-tetrahydrodipicolinate synthase (COG0329; EC 4.3.3.7): M9B40_01775 (URQ63511.1, 285 aa)
  L-aspartate 4-semialdehyde + pyruvate = (2S,4S)-4-hydroxy-2,3,4,5-tetrahydrodipicolinate + H2O + H(+)
- DapB, 4-hydroxy-tetrahydrodipicolinate reductase (COG0289; EC 1.17.1.8): M9B40_01050 (URQ63377.1, 243 aa)
  (1) (S)-2,3,4,5-tetrahydrodipicolinate + NAD(+) + H2O = (2S,4S)-4-hydroxy-2,3,4,5-tetrahydrodipicolinate + NADH + H(+). (2) (S)-2,3,4,5-tetrahydrodipicolinate + NADP(+) + H2O = (2S,4S)-4-hydroxy-2,3,4,5-tetrahydrodipicolinate + NADPH + H(+)
- DapD, Tetrahydrodipicolinate N-succinyltransferase (COG2171; EC 2.3.1.117): M9B40_04140 (URQ62920.1, 206 aa)
  (S)-2,3,4,5-tetrahydrodipicolinate + succinyl-CoA + H2O = (S)-2-succinylamino-6-oxoheptanedioate + CoA
- AbgB, N-acetyldiaminopimelate deacetylase (COG1473; EC 3.5.1.47): M9B40_00715 (URQ63319.1, 438 aa), M9B40_02490 (URQ63650.1, 463 aa)
  N-acetyl-(2S,6S)-2,6-diaminopimelate + H2O = (2S,6S)-2,6-diaminopimelate + acetate
- DapF, Diaminopimelate epimerase (COG0253; EC 5.1.1.7): M9B40_00195 (URQ63221.1, 230 aa)
  (2S,6S)-2,6-diaminopimelate = meso-2,6-diaminopimelate
- ARO8, 2-aminoadipate aminotransferase (COG1167; EC 2.6.1.39): M9B40_05140 (URQ63109.1, 398 aa)
  L-2-aminoadipate + 2-oxoglutarate = 2-oxoadipate + L-glutamate
- LysX, LysW-2-aminoadipate ligase (COG0189; EC 6.3.2.43): M9B40_00410 (URQ63262.1, 309 aa)
  [amino-group carrier protein]-C-terminal-L-glutamate + L-2-aminoadipate + ATP = [amino-group carrier protein]-C-terminal-N-(1,4-dicarboxybutan-1-yl)-L-glutamine + ADP + phosphate + H(+)
Not found in this genome: MetL1 (COG0527), Asd (COG0136), LysA (COG0019), Lys2b (COG3320), Saccharopine reductase (COG1748)
